EMBL GEMs Mycoplasma salivarium ATCC 23064: Transport, Outer Membrane
Organism: Mycoplasma salivarium ATCC 23064
3 reactions.
The model file names no subsystems; reactions are grouped by the subsystem or pathway that their identifiers have in BiGG, VMH, KEGG or MetaCyc, so a group may be only a fragment of its pathway.

- Dodecanoate (n-C12:0) [extracellular space] => Dodecanoate (n-C12:0) [periplasm]. Fatty acid (dodecanoate) transport via facilitated irreversible diffusion (extracellular to periplasm), no gene assigned.
- Fe-enterobactin [extracellular space] + H+ [periplasm] => H+ [cytosol] + Fe-enterobactin [periplasm]. Fe-enterobactin transport via ton system (extracellular), no gene assigned.
- H+ [periplasm] + Salmochelin-S4-Fe-III [extracellular space] => H+ [cytosol] + Salmochelin-S4-Fe-III [periplasm]. Salmochelin S4 Fe III transport via ton system extracellular, no gene assigned.